# Styrene degradation - Runella sp. SP2
KEGG pathway rup00643
Organism: Runella sp. SP2 (Prokaryotes > Bacteria > Bacteroidota > Runella)
Derived from the reference map by orthology, which does not show that the pathway is active here.
Class: Metabolism > Xenobiotics biodegradation and metabolism

Reactions:
- Homogentisate => 4-Maleylacetoacetate. Homogentisate + Oxygen <=> 4-Maleylacetoacetate (R02519, EC 1.13.11.5). Catalysed by homogentisate 1,2-dioxygenase: DTQ70_08495.
- 4-Fumarylacetoacetate => Fumarate + Acetoacetate. Acetoacetate + Fumarate <=> 4-Fumarylacetoacetate + H2O (R01364, EC 3.7.1.2). Catalysed by fumarylacetoacetase: fahA (DTQ70_08485).
- Phenylacetonitrile => Phenylacetic acid. Phenylacetonitrile + 2 H2O <=> Phenylacetic acid + Ammonia (R07855, EC 3.5.5.1). Catalysed by nitrilase: DTQ70_06570.
